A KEGG organism pathway
Organism: Bacteroides helcogenes (Prokaryotes > Bacteria > Bacteroidota > Bacteroides)
Genes are placed on KEGG's reference pathway by orthology. The organism may not use every step.

## Reactions
  Succinate + Quinone => Fumarate + Hydroquinone. Quinone + Succinate <=> Hydroquinone + Fumarate (R02164, EC 1.3.5.1). Catalysed by succinate dehydrogenase flavoprotein subunit: Bache_0806; succinate dehydrogenase iron-sulfur subunit: Bache_0805; succinate dehydrogenase cytochrome b subunit: Bache_0807.
  Ubiquinone + NADH + H+ => Ubiquinol + NAD+. Ubiquinone + NADH + H+ + 4 H+ <=> Ubiquinol + NAD+ + 4 H+ (R11945, EC 7.1.1.2). Catalysed by NADH-quinone oxidoreductase subunit A: Bache_1300; NADH-quinone oxidoreductase subunit H: Bache_1297; NADH-quinone oxidoreductase subunit I: Bache_1296; NADH-quinone oxidoreductase subunit J: Bache_1295; NADH-quinone oxidoreductase subunit K: Bache_1294; NADH-quinone oxidoreductase subunit L: Bache_1293; NADH-quinone oxidoreductase subunit M: Bache_1292; NADH-quinone oxidoreductase subunit N: Bache_1291; NADH-quinone oxidoreductase subunit C/D: NADH dehydrogenase subunit D (Bache_1298).

## Other genes on the map
  Bache_2011: H+transporting two-sector ATPase E subunit [K02121]
  Bache_2013: H+transporting two-sector ATPase alpha/beta subunit central region [K02117; EC 7.1.2.2, 7.2.2.1]
  Bache_2014: H+transporting two-sector ATPase alpha/beta subunit central region [K02118]
  Bache_2015: H+transporting two-sector ATPase D subunit [K02120]
  Bache_2016: V-type ATPase 116 kDa subunit [K02123]
  Bache_2017: H+transporting two-sector ATPase C subunit [K02124]
  Bache_2267: Polyphosphate kinase [K00937; EC 2.7.4.1]
  Bache_2484: ATP synthase F1 subcomplex gamma subunit [K02115]
  Bache_2485: ATP synthase F1, alpha subunit [K02111; EC 7.1.2.2, 7.2.2.1]
  Bache_2486: ATP synthase F1 subcomplex delta subunit [K02113]
  Bache_2487: ATP synthase F0 subcomplex B subunit [K02109]
  Bache_2488: ATP synthase F0 subcomplex C subunit [K02110]
  Bache_2489: ATP synthase F0 subcomplex A subunit [K02108]
  Bache_2491: ATP synthase F1 subcomplex epsilon subunit [K02114]
  Bache_2492: ATP synthase F1, beta subunit [K02112; EC 7.1.2.2, 7.2.2.1]
  Bache_2706: cytochrome bd quinol oxidase subunit 2 apoprotein [K00426; EC 7.1.1.7]
  Bache_2707: cytochrome bd quinol oxidase subunit 1 apoprotein [K00425; EC 7.1.1.7]
  Bache_3272: Polyphosphate kinase [K00937; EC 2.7.4.1]

## Compounds on the reference map, across all species
H2O; ATP; NAD+; NADH; Oxygen; ADP; Orthophosphate; Diphosphate; Succinate; H+; Fumarate; Triphosphate

Name of this pathway: Oxidative phosphorylation - Bacteroides helcogenes
KEGG pathway bhl00190
Class: Metabolism > Energy metabolism

## Modules complete in this genome
  F-type ATPase, prokaryotes and chloroplasts (M00157)
